mRNA decay by 5' to 3' exoribonuclease

Organism: Drosophila melanogaster
Source: Reactome R-DME-430039; GO: nuclear-transcribed mRNA catabolic process, deadenylation-dependent decay (GO:0000288)

Inferred computationally, by protein orthology, from the curated human pathway; names of forms and residue numbers follow that pathway's proteins.

References, PMID: 19239894, 14749774, 16141059, 11283721, 17245413, 20584987, 15475613

Parent pathway: Deadenylation-dependent mRNA decay

Steps in order:

Step 1: Lsm1-7 Complex binds deadenylated mRNA
Equation: mature mRNA (eukaryotic, capped and deadenylated) + Lsm1-7 Complex => Deadenylated mRNA:Lsm1-7 Complex
Takes place in: cytosol
Where:
  Lsm1-7 Complex = complex of LSM2 (CG10418), Patr-1, LSM3, LSM7, LSM5 (CG6610), LSM4 (CG17768), LSM6 (CG9344), LSM1
  Deadenylated mRNA:Lsm1-7 Complex = complex of mature mRNA (eukaryotic, capped and deadenylated), Lsm1-7 Complex
References, PMID: 19239894, 14749774, 19279404, 16141059, 16051491, 11283721, 15711010, 15231747, 17245413, 15475613
Followed by: step 2

Step 2: DCP1-DCP2 complex decaps mRNA
Equation: H2O + Deadenylated mRNA:Lsm1-7 Complex => Decapped mRNA:LSM1-7 Complex + 7-MeGDP
Takes place in: cytosol
Enzyme or catalyst: DCP1-DCP2 Decapping Complex, RNA exonuclease activity, producing 5'-phosphomonoesters (active unit: DCP2) (EC 3.1.13)
Where:
  Decapped mRNA:LSM1-7 Complex = complex of Lsm1-7 Complex, decapped mRNA with 5' monophosphate
  7-MeGDP = 7-methylguanosine
  DCP1-DCP2 Decapping Complex = complex of Ge-1, DCP1(2-617), DDX6 (me31B), DCP2, EDC3, DCP1(1-582)
References, PMID: 12923261, 18039849, 12486012, 16141059, 12218187, 11283721, 12417715, 19061636, 17245413, 16246173, 19239894, 15085179, 14749774, 15475613

Members (13): CG10418, CG17768, CG6610, CG9344, DCP1, DCP2, Edc3, Ge-1, LSm1, LSm3, LSm7, Patr-1, me31B